Pyrimidine metabolism in unclassified Clostridium (metagenomic species pangenome msp_1479)
Subsystem of Gut microbiome atlas model msp_1479, a genome-scale metabolic model of unclassified Clostridium (metagenomic species pangenome msp_1479). It holds 43 reactions.
The model file names no subsystems; reactions are grouped by the subsystem or pathway that their identifiers have in BiGG, VMH, KEGG or MetaCyc, so a group may be only a fragment of its pathway.

- H2O + UDP-glucose -> Glucose-1-phosphate + UMP in the cytosol. UDPglucose pyrophosphohydrolase (EC 3.6.1.8, 3.6.1.9, 3.6.1.45), no gene assigned.
- ATP + UMP <-> ADP + UDP in the cytosol. ATP:nucleoside-phosphate phosphotransferase (EC 2.7.4.4, 2.7.4.14, 2.7.4.22, 2.7.4.-), no gene assigned.
- H2O + UMP -> Phosphate + H+ + Uridine in the cytosol. Uridine 5'-monophosphate phosphohydrolase (EC 3.1.3.5, 3.1.3.5), no gene assigned.
- ATP + Uridine -> ADP + UMP in the cytosol. ATP:uridine 5'-phosphotransferase (EC 2.7.1.48), no gene assigned.
- UTP + Uridine -> UDP + UMP in the cytosol. UTP:uridine 5'-phosphotransferase (EC 2.7.1.48), no gene assigned.
- GTP + Uridine -> GDP + UMP in the cytosol. GTP:uridine 5'-phosphotransferase (EC 2.7.1.48), no gene assigned.
- ITP + Uridine -> IDP + UMP in the cytosol. ITP:uridine 5'-phosphotransferase (EC 2.7.1.48), no gene assigned.
- Phosphate + H+ + Uridine <-> Uracil + Ribose 1-phosphate in the cytosol. Uridine:orthophosphate ribosyltransferase (EC 2.4.2.2, 2.4.2.3), no gene assigned.
- Uracil + PRPP -> PPi + UMP in the cytosol. UMP:pyrophosphate phosphoribosyltransferase (EC 2.4.2.9), no gene assigned.
- Phosphate + H+ + Deoxyuridine <-> Uracil + deoxyribose-1-phosphate in the cytosol. deoxyuridine:orthophosphate 2-deoxy-D-ribosyltransferase (EC 2.4.2.1, 2.4.2.4, 2.4.2.23, 2.4.2.2), no gene assigned.
- Phosphate + H+ + Thymidine <-> Thymine + deoxyribose-1-phosphate in the cytosol. Thymidine:orthophosphate deoxyribosyltransferase (EC 2.4.2.4), no gene assigned.
- Phosphate + H+ + Cytidine <-> Cytosine + Ribose 1-phosphate in the cytosol. Cytidine:orthophosphate alpha-D-ribosyltransferase (EC 2.4.2.2), no gene assigned.
- H2O + CMP <-> ribose-5-phosphate + Cytosine in the cytosol. Cytidine-5'-monophosphate phosphoribo(deoxyribo)hydrolase (EC 3.2.2.10), no gene assigned.
- H2O + H+ + Cytosine -> NH3 + Uracil in the cytosol. Cytosine aminohydrolase (EC 3.5.4.1), no gene assigned.
- dGTP + Uridine -> UMP + dGDP in the cytosol. dGTP:uridine 5'-phosphotransferase (EC 2.7.1.48), no gene assigned.
- Uridine + dUTP -> UMP + dUDP in the cytosol. dUTP:uridine 5'-phosphotransferase (EC 2.7.1.48), no gene assigned.
- ATP + dUMP <-> ADP + dUDP in the cytosol. ATP:dTMP phosphotransferase (EC 2.7.4.4, 2.7.4.9), no gene assigned.
- H2O + CMP -> Phosphate + H+ + Cytidine in the cytosol. Cytidine-5'-monophosphate phosphohydrolase (EC 3.1.3.5, 3.1.3.5), no gene assigned.
- ATP + Cytidine -> ADP + CMP in the cytosol. ATP:cytidine 5'-phosphotransferase (EC 2.7.1.48), no gene assigned.
- UTP + Cytidine -> UDP + CMP in the cytosol. UTP:cytidine 5'-phosphotransferase (EC 2.7.1.48), no gene assigned.
- GTP + Cytidine -> GDP + CMP in the cytosol. GTP:cytidine 5'-phosphotransferase (EC 2.7.1.48), no gene assigned.
- ITP + Cytidine -> CMP + IDP in the cytosol. ITP:cytidine 5'-phosphotransferase (EC 2.7.1.48), no gene assigned.
- dGTP + Cytidine -> CMP + dGDP in the cytosol. dGTP:cytidine 5'-phosphotransferase (EC 2.7.1.48), no gene assigned.
- dUTP + Cytidine -> CMP + dUDP in the cytosol. dUTP:cytidine 5'-phosphotransferase (EC 2.7.1.48), no gene assigned.
- ATP + NH3 + UTP <-> ADP + Phosphate + CTP + 2 H+ in the cytosol. UTP:ammonia ligase(ADP-forming) (EC 6.3.4.2), no gene assigned.
- H2O + CTP -> PPi + CMP in the cytosol. CTP pyrophosphohydrolase (EC 3.6.1.8), no gene assigned.
- H2O + ATP + L-Glutamine + UTP -> ADP + Phosphate + L-Glutamate + CTP + 2 H+ in the cytosol. UTP:ammonia ligase(ADP-forming) (EC 6.3.4.2), no gene assigned.
- H2O + 2 ATP + L-Glutamine + H2CO3 -> 2 ADP + Phosphate + L-Glutamate + H+ + Carbamoylphosphate in the cytosol. Carbon-dioxide:L-glutamine amido-ligase (ADP-forming, (EC 6.3.5.5), no gene assigned.
- H2O + UTP -> PPi + UMP in the cytosol. Uridine triphosphate pyrophosphohydrolase (EC 3.6.1.8, 3.6.1.19), no gene assigned.
- H2O + H+ + 5-Methylcytosine -> NH3 + Thymine in the cytosol. 5-Methylcytosine aminohydrolase (EC 3.5.4.1), no gene assigned.
- ATP + dTMP <-> ADP + dTDP in the cytosol. ATP:dTMP phosphotransferase (EC 2.7.4.12, 2.7.4.9), no gene assigned.
- H2O + 2',3'-Cyclic UMP -> 3'-UMP in the cytosol. 2',3'-Cyclic UMP 3'-nucleotidohydrolase (EC 3.1.4.16), no gene assigned.
- H2O + 3'-UMP -> Phosphate + H+ + Uridine in the cytosol. Uridine 3'-monophosphate phosphohydrolase (EC 3.1.3.6), no gene assigned.
- H2O + 2',3'-Cyclic CMP -> 3'-CMP in the cytosol. 2',3'-Cyclic CMP 3'-nucleotidohydrolase (EC 3.1.4.16), no gene assigned.
- H2O + 3'-CMP -> Phosphate + H+ + Cytidine in the cytosol. Cytidine 3'-phosphate phosphohydrolase (EC 3.1.3.6), no gene assigned.
- UTP + trdrd -> H2O + dUTP + trdox in the cytosol. Ribonucleotide reductase: UTP (EC 1.17.4.2), no gene assigned.
- H2O + dUTP -> PPi + dUMP in the cytosol. dUTP nucleotidohydrolase (EC 3.6.1.19, 3.6.1.23), no gene assigned.
- H2O + dUMP -> Phosphate + H+ + Deoxyuridine in the cytosol. 5'-nucleotidase (dUMP) (EC 3.1.3.5, 3.1.3.5), no gene assigned.
- ATP + Deoxyuridine -> ADP + dUMP in the cytosol. ATP:deoxyuridine 5'-phosphotransferase (EC 2.7.1.21), no gene assigned.
- NADP + trdrd -> NADPH + H+ + trdox in the cytosol. TRDR (EC 1.6.4.5, 1.8.1.9), no gene assigned.
- UDP + trdrd -> H2O + dUDP + trdox in the cytosol. 2'-Deoxyuridine 5'-diphosphate:oxidized-thioredoxin (EC 1.17.4.1), no gene assigned.
- O2 + S-Dihydroorotate -> H2O2 + Orotate in the cytosol. (S)-Dihydroorotate:oxygen oxidoreductase (EC 1.3.3.1, 1.3.99.11), no gene assigned.
- NADH + H+ + Orotate -> NAD + S-Dihydroorotate in the cytosol. (S)-Dihydroorotate:(acceptor) oxidoreductase (EC 1.3.1.14, 1.3.99.11, 1.3.3.2), no gene assigned.